A KEGG organism pathway
Organism: Sphingomonas lindongxini LY29 (Prokaryotes > Bacteria > Alphaproteobacteria > Sphingomonadales)
The steps and any description are KEGG's general ones. This genome's genes are matched to them by orthology.
Only part of this genome's gene assignments is listed here.

Reactions:
  Poly-beta-hydroxybutyrate <=> (R)-3-((R)-3-Hydroxybutanoyloxy)butanoate. Poly-beta-hydroxybutyrate + H2O <=> Poly[(R)-3-hydroxybutanoate]x + (R)-3-((R)-3-Hydroxybutanoyloxy)butanoate (R05118, EC 3.1.1.75). Catalysed by poly(3-hydroxybutyrate) depolymerase: phaZ (SH584_03155).

The pathway described above: Butanoate metabolism - Sphingomonas lindongxini LY29
KEGG pathway slid00650
Class: Metabolism > Carbohydrate metabolism
